One CAZy family.
Mechanism: Unknown a
3D Structure Status: 5-fold β-propeller
Catalytic Nucleophile/Base: Glu
Catalytic Proton Donor: Glu

Activities (name, then the residues and bonds around the reacting bond, then the reactant):
EC 3.2.1.185: b-L-arabinofuranosidase [bLAraf 1,X alcohol H2O
Characterized enzymes:
[RG-II] bimodular β-L-arabinofuranosidase / β-glucuronidase (cleaves L-Araf-β-1,2-L-Rha) (BT0996; BT_0996), EC 3.2.1.185 - Bacteroides thetaiotaomicron VPI-5482; GenBank AAO76103.1; UniProt Q8A921; PDB 5MT2, 5MUI, 5MUJ

This is Glycoside Hydrolase family GH137.